Cell wall organisation > cutin and suberin > biosynthesis regulation > regulatory protein (CFL)
Daucus carota, MapMan bin assignment (PLAZA 5.0)

Identifier: 21.9.3.2
Parent bin: Cell wall organisation > cutin and suberin > biosynthesis regulation

Genes assigned to this bin (1):
- DCAR_024638
